(R)-pantothenate biosynthesis in Eragrostis curvula

Class: Cofactor biosynthesis. Proteins placed by automatic annotation (unreviewed entries).

Sub-pathway: (R)-pantoate from 3-methyl-2-oxobutanoate
Step 1 of 2: 3-methyl-2-oxobutanoate hydroxymethyltransferase (EC 2.1.2.11). Genes: EJB05_32688 (A0A5J9UGW1), EJB05_32687 (A0A5J9UHQ3)
  (6R)-5,10-methylene-5,6,7,8-tetrahydrofolate + 3-methyl-2-oxobutanoate + H2O = 2-dehydropantoate + (6S)-5,6,7,8-tetrahydrofolate [RHEA:11824]

Sub-pathway: (R)-pantothenate from (R)-pantoate and beta-alanine
Step 1 of 1: pantoate--beta-alanine ligase (AMP-forming) (EC 6.3.2.1). Genes: EJB05_03619 (A0A5J9W9Y6)
  (R)-pantoate + beta-alanine + ATP = (R)-pantothenate + AMP + diphosphate + H(+) [RHEA:10912]
